A KEGG organism pathway
Organism: Iamia sp. SCSIO 61187 (Prokaryotes > Bacteria > Actinomycetota > Iamia)
Projected from a reference pathway through KEGG orthologs, so not all of it need apply to this organism.

Reaction sequence 1
(1) beta-D-Glucose 6-phosphate => D-Glucono-1,5-lactone 6-phosphate. beta-D-Glucose 6-phosphate + NADP+ <=> D-Glucono-1,5-lactone 6-phosphate + NADPH + H+ (R02736, EC 1.1.1.363, 1.1.1.49). Catalysed by glucose-6-phosphate 1-dehydrogenase: zwf (HC251_15415), zwf (HC251_21960). Alternatively: beta-D-Glucose 6-phosphate + NAD+ <=> D-Glucono-1,5-lactone 6-phosphate + NADH + H+ (R10907, EC 1.1.1.363). Catalysed by glucose-6-phosphate 1-dehydrogenase: zwf.
(2) D-Glucono-1,5-lactone 6-phosphate => 6-Phospho-D-gluconate. D-Glucono-1,5-lactone 6-phosphate + H2O <=> 6-Phospho-D-gluconate (R02035, EC 3.1.1.31). Catalysed by 6-phosphogluconolactonase: pgl (HC251_10885).
(3) 6-Phospho-D-gluconate => D-Ribulose 5-phosphate. 6-Phospho-D-gluconate + NADP+ <=> D-Ribulose 5-phosphate + CO2 + NADPH + H+ (R01528, EC 1.1.1.44). Catalysed by 6-phosphogluconate dehydrogenase: gnd (HC251_21965). Alternatively: 6-Phospho-D-gluconate + NAD+ <=> D-Ribulose 5-phosphate + CO2 + NADH + H+ (R10221, EC 1.1.1.343). Catalysed by 6-phosphogluconate dehydrogenase: gnd.
(4) D-Ribulose 5-phosphate <=> D-Xylulose 5-phosphate (R01529, EC 5.1.3.1). Catalysed by ribulose-phosphate 3-epimerase: rpe (HC251_15265).
(5) From the product of step 3: D-Ribulose 5-phosphate <=> D-Ribose 5-phosphate. D-Ribose 5-phosphate <=> D-Ribulose 5-phosphate (R01056, EC 5.3.1.6). Catalysed by ribose 5-phosphate isomerase B: HC251_05945, rpiB (HC251_20620).
(6) D-Ribose 5-phosphate + D-Xylulose 5-phosphate <=> Sedoheptulose 7-phosphate + D-Glyceraldehyde 3-phosphate. Sedoheptulose 7-phosphate + D-Glyceraldehyde 3-phosphate <=> D-Ribose 5-phosphate + D-Xylulose 5-phosphate (R01641, EC 2.2.1.1). Catalysed by transketolase: tkt (HC251_10895).
(7) Sedoheptulose 7-phosphate + D-Glyceraldehyde 3-phosphate <=> D-Erythrose 4-phosphate + D-Fructose 6-phosphate (R08575, EC 2.2.1.2). Catalysed by transaldolase: tal (HC251_10890).
(8) D-Erythrose 4-phosphate + D-Xylulose 5-phosphate <=> D-Fructose 6-phosphate + D-Glyceraldehyde 3-phosphate. D-Fructose 6-phosphate + D-Glyceraldehyde 3-phosphate <=> D-Erythrose 4-phosphate + D-Xylulose 5-phosphate (R01067, EC 2.2.1.1). Catalysed by transketolase: tkt.
(9) D-Fructose 6-phosphate <=> alpha-D-Glucose 6-phosphate. alpha-D-Glucose 6-phosphate <=> D-Fructose 6-phosphate (R13199, EC 5.3.1.9). Catalysed by glucose-6-phosphate isomerase: HC251_21970; glucose/mannose-6-phosphate isomerase: HC251_16875.
(10) alpha-D-Glucose 6-phosphate <=> beta-D-Glucose 6-phosphate (R02739, EC 5.3.1.9). Catalysed by glucose-6-phosphate isomerase: HC251_21970; glucose/mannose-6-phosphate isomerase: HC251_16875.

Further reactions
D-Fructose 6-phosphate => D-Fructose 1,6-bisphosphate. ATP + D-Fructose 6-phosphate <=> ADP + D-Fructose 1,6-bisphosphate (R00756, EC 2.7.1.11). Catalysed by ATP-dependent phosphofructokinase / diphosphate-dependent phosphofructokinase: HC251_10240.
D-Fructose 1,6-bisphosphate <=> D-Glyceraldehyde 3-phosphate. D-Fructose 1,6-bisphosphate <=> Glycerone phosphate + D-Glyceraldehyde 3-phosphate (R01068, EC 4.1.2.13). Catalysed by fructose-bisphosphate aldolase, class I: HC251_12425.
D-Ribose 5-phosphate <=> 5-Phospho-alpha-D-ribose 1-diphosphate. ATP + D-Ribose 5-phosphate <=> AMP + 5-Phospho-alpha-D-ribose 1-diphosphate (R01049, EC 2.7.6.1). Catalysed by ribose-phosphate pyrophosphokinase: HC251_06400.
D-Fructose 6-phosphate <=> D-Fructose 1,6-bisphosphate. Diphosphate + D-Fructose 6-phosphate <=> Orthophosphate + D-Fructose 1,6-bisphosphate (R00764, EC 2.7.1.90). Catalysed by ATP-dependent phosphofructokinase / diphosphate-dependent phosphofructokinase: HC251_10240.
D-Fructose 1,6-bisphosphate => D-Fructose 6-phosphate. D-Fructose 1,6-bisphosphate + H2O <=> D-Fructose 6-phosphate + Orthophosphate (R00762, EC 3.1.3.11). Catalysed by fructose-1,6-bisphosphatase II: glpX (HC251_20550).
alpha-D-Glucose 6-phosphate <=> beta-D-Fructose 6-phosphate (R02740, EC 5.3.1.9). Catalysed by glucose-6-phosphate isomerase: HC251_21970; glucose/mannose-6-phosphate isomerase: HC251_16875.
D-Ribose <=> D-Ribose 5-phosphate. ATP + D-Ribose <=> ADP + D-Ribose 5-phosphate (R01051, EC 2.7.1.15). Catalysed by ribokinase: HC251_05410.
2-Deoxy-D-ribose 5-phosphate <=> D-Glyceraldehyde 3-phosphate. 2-Deoxy-D-ribose 5-phosphate <=> D-Glyceraldehyde 3-phosphate + Acetaldehyde (R01066, EC 4.1.2.4). Catalysed by deoxyribose-phosphate aldolase: HC251_15865.
Deoxyribose <=> 2-Deoxy-D-ribose 5-phosphate. 2-Deoxy-D-ribose 5-phosphate + ADP <=> Deoxyribose + ATP (R02750, EC 2.7.1.15). Catalysed by ribokinase: HC251_05410.

Compounds on the reference map, across all species
Pyruvate; D-Glucose; D-Fructose 6-phosphate; D-Ribose 5-phosphate; D-Glyceraldehyde 3-phosphate; 5-Phospho-alpha-D-ribose 1-diphosphate; D-Ribose; 3-Phospho-D-glycerate; D-Glucono-1,5-lactone; D-Ribulose 5-phosphate; 2-Dehydro-3-deoxy-D-gluconate; beta-D-Glucose; D-Xylulose 5-phosphate; D-Gluconic acid; D-Glycerate; D-Erythrose 4-phosphate; 6-Phospho-D-gluconate; D-Fructose 1,6-bisphosphate; D-Glyceraldehyde; alpha-D-Ribose 1-phosphate; 2-Phospho-D-glycerate; alpha-D-Glucose 6-phosphate; 2-Deoxy-D-ribose 1-phosphate; 2-Deoxy-D-ribose 5-phosphate; D-Ribose 1,5-bisphosphate; beta-D-Glucose 6-phosphate; D-Ribulose 1,5-bisphosphate; 6-Phospho-2-dehydro-D-gluconate; D-Glucono-1,5-lactone 6-phosphate; Deoxyribose; Sedoheptulose; 2-Amino-2-deoxy-D-gluconate; 2-Dehydro-3-deoxy-6-phospho-D-gluconate; Sedoheptulose 7-phosphate; D-arabino-Hex-3-ulose 6-phosphate; 2-Keto-D-gluconic acid; D-Glucosaminate-6-phosphate

Name of this pathway: Pentose phosphate pathway - Iamia sp. SCSIO 61187
KEGG pathway iam00030
Class: Metabolism > Carbohydrate metabolism

The pentose phosphate pathway is a process of glucose turnover that produces NADPH as reducing equivalents and pentoses as essential parts of nucleotides. There are two different phases in the pathway. One is irreversible oxidative phase in which glucose-6P is converted to ribulose-5P by oxidative decarboxylation, and NADPH is generated. The other is reversible non-oxidative phase in which phosphorylated sugars are interconverted to generate xylulose-5P, ribulose-5P, and ribose-5P. Phosphoribosyl pyrophosphate (PRPP) formed from ribose-5P is an activated compound used in the biosynthesis of histidine and purine/pyrimidine nucleotides. This pathway map also shows the Entner-Doudoroff pathway where 6-P-gluconate is dehydrated and then cleaved into pyruvate and glyceraldehyde-3P.

Modules complete in this genome
Pentose phosphate pathway (Pentose phosphate cycle) (M00004)
PRPP biosynthesis, ribose-5P => PRPP (M00005)
Pentose phosphate pathway, oxidative phase, glucose-6P => ribulose-5P (M00006)
Pentose phosphate pathway, non-oxidative phase, fructose-6P => ribose-5P (M00007)

Related pathways
Glycolysis / Gluconeogenesis; Pentose and glucuronate interconversions; Galactose metabolism; Purine metabolism; Pyrimidine metabolism; Histidine metabolism; Glyoxylate and dicarboxylate metabolism; Vitamin B6 metabolism
